phaeogem Chordaria linearis: stearate biosynthesis II (bacteria and plants)
Organism: Chordaria linearis
6 reactions and 23 genes.

1. 3-oxo-stearoyl-[acyl-carrier protein] synthase
   a palmitoyl-[acp] + a malonyl-[acp] + H+ → a soluble [acyl-carrier protein] + a 3-oxooctadecanoyl-[acp] + CO2  (cytosol)
   Genes: C_linearis_contig25_6485_1

2. 3-oxo-stearoyl-[acyl-carrier protein] reductase
   H+ + a 3-oxooctadecanoyl-[acp] + NADPH → a (3R)-3-hydroxyoctadecanoyl-[acp] + NADP+  (cytosol)
   Genes: (C_linearis_contig51_11906_1 and C_linearis_contig8_15688_1) or (C_linearis_contig75_15067_1) or (C_linearis_contig27_6790_1) or (C_linearis_contig28_7260_1) or (C_linearis_contig51_11906_1) or (C_linearis_contig6_13133_1) or (C_linearis_contig51_11884_1)

3. 3-hydroxystearoyl-[acyl-carrier protein] dehydratase
   a (3R)-3-hydroxyoctadecanoyl-[acp] → a (2E)-octadec-2-enoyl-[acp] + H2O  (cytosol)
   Genes: C_linearis_contig114_1592_1

4. trans-octadec-2-enoyl-[acyl-carrier-protein] reductase
   a (2E)-octadec-2-enoyl-[acp] + NADH + H+ → a stearoyl-[acp] + NAD+  (cytosol)
   Genes: C_linearis_contig1_141_1

5. myristoyl-[acyl-carrier-protein] hydrolase
   a stearoyl-[acp] + H2O → stearate + a soluble [acyl-carrier protein] + H+  (cytosol)
   Genes: (C_linearis_contig27_6870_1 and C_linearis_contig89_16416_1) or (C_linearis_contig64_13760_1 and C_linearis_contig64_13762_1) or (C_linearis_contig27_6870_1) or (C_linearis_contig89_16416_1)

6. fatty-acid--CoA ligase (octadecanoate)
   stearate + CoA + ATP → stearoyl-CoA + AMP + diphosphate  (cytosol)
   Genes: (C_linearis_contig38_9552_1) or (C_linearis_contig7_14428_1) or (C_linearis_contig44_10836_1) or (C_linearis_contig31_8327_1) or (C_linearis_contig57_12652_1) or (C_linearis_contig5_11584_1) or (C_linearis_contig29_7485_1) or (C_linearis_contig76_15221_1) or (C_linearis_contig23_5874_1)

Genes: C_linearis_contig38_9552_1, C_linearis_contig7_14428_1, C_linearis_contig44_10836_1, C_linearis_contig31_8327_1, C_linearis_contig57_12652_1, C_linearis_contig5_11584_1, C_linearis_contig29_7485_1, C_linearis_contig76_15221_1, C_linearis_contig23_5874_1, C_linearis_contig27_6870_1, C_linearis_contig89_16416_1, C_linearis_contig64_13760_1, C_linearis_contig64_13762_1, C_linearis_contig25_6485_1, C_linearis_contig51_11906_1, C_linearis_contig8_15688_1, C_linearis_contig75_15067_1, C_linearis_contig27_6790_1, C_linearis_contig28_7260_1, C_linearis_contig6_13133_1, C_linearis_contig51_11884_1, C_linearis_contig114_1592_1, C_linearis_contig1_141_1